Organism: Mus musculus
Source: Rat Genome Database disease ontology annotations
Evidence codes: ISO sequence orthology

Genes annotated directly (1):
- Myl9 (myosin, light polypeptide 9, regulatory): ISO from OMIM

Disease: Megacystis-Microcolon-Intestinal Hypoperistalsis Syndrome 4
A severe early-onset disorder characterized by impaired smooth muscle contractility in the bladder and intestines. Caused by compound heterozygous mutation in the MYL9 gene on chromosome 20q11. (OMIM)
Identifier: DOID:9006417
Synonyms: MMIHS4
Parent terms: is a megacystis-microcolon-intestinal hypoperistalsis syndrome
